# Protein translocation > peroxisome > importomer translocation system > receptor export system > Pex1-Pex6 subcomplex > component Pex6

Organism: Carpinus fangiana
Source: MapMan bin assignment (PLAZA 5.0)

Genes assigned to this bin (1):
- Cfa005990

Identifier: 23.4.1.5.1.2
Parent bin: Protein translocation > peroxisome > importomer translocation system > receptor export system > Pex1-Pex6 subcomplex
